Solute transport > primary active transport > ABC superfamily > ABC2 family
Dioscorea dumetorum, MapMan bin assignment (PLAZA 5.0)

Identifier: 24.1.3.2
Parent bin: Solute transport > primary active transport > ABC superfamily
Child terms with annotated genes: Solute transport > primary active transport > ABC superfamily > ABC2 family > subfamily ABCA transporter (8); Solute transport > primary active transport > ABC superfamily > ABC2 family > subfamily ABCG transporter (62)

Solute transport > primary active transport > ABC superfamily > ABC2 family > subfamily ABCA transporter (8):
- DDU521G0459
- DDU225G0013
- DDU521G0141
- DDU624G0023
- DDU482G0135
- DDU314G0015
- DDU225G0004
- DDU314G0230

Solute transport > primary active transport > ABC superfamily > ABC2 family > subfamily ABCG transporter (62):
- DDU009G0011
- DDU045G0001
- DDU059G0062
- DDU114G0003
- DDU114G0004
- DDU114G0008
- DDU114G0013
- DDU114G0014
- DDU124G0008
- DDU124G0030
- DDU136G0008
- DDU256G0002
- DDU271G0011
- DDU272G0034
- DDU272G0050
- DDU272G0059
- DDU272G0259
- DDU272G0585
- DDU274G0280
- DDU314G0027
- DDU314G0042
- DDU314G0151
- DDU314G0345
- DDU314G0459
- DDU314G0467
- DDU323G0055
- DDU337G0016
- DDU341G0008
- DDU341G0017
- DDU349G0012
- DDU349G0014
- DDU367G0012
- DDU445G0099
- DDU456G0011
- DDU495G0004
- DDU496G0001
- DDU521G0099
- DDU521G0179
- DDU521G0233
- DDU521G0350
- DDU544G0009
- DDU556G1230
- DDU556G1268
- DDU556G1359
- DDU595G0001
- DDU613G0662
- DDU613G0672
- DDU681G0055
- DDU689G0071
- DDU689G0471
- DDU693G0312
- DDU699G0010
- DDU743G0037
- DDU743G0237
- DDU775G0187
- DDU789G0010
- DDU848G0004
- DDU873G0002
- DDU879G0012
- DDU879G0175
- DDU914G0149
- DDU914G0162
